RNA biosynthesis > transcriptional regulation > transcription factor (TCP)
Triticum dicoccoides, MapMan bin assignment (PLAZA 5.0)

Identifier: 15.5.19
Parent bin: RNA biosynthesis > transcriptional regulation

Genes assigned to this bin (35):
LOC119269088, LOC119354497, TRIDC6BG042880, TRIDC1BG056140, LOC119293274, LOC119298923, TRIDC1AG049430, TRIDC2BG038180, TRIDC4AG035510, TRIDC5AG020650, TRIDC6AG046110, LOC119289192, TRIDC5AG033370, TRIDC3AG061680, LOC119267545, TRIDC5BG035270, TRIDC2BG005830, LOC119277078, TRIDC2AG005370, TRIDC3BG023500, LOC119368043, TRIDC3BG069340, TRIDC5BG020460, LOC119331821, TRIDC5AG046050,
TRIDC7AG025680, TRIDC5AG000380, TRIDC6BG072750, TRIDC2AG054390, LOC119340689, TRIDC4BG014540, TRIDC6AG036020, TRIDC4AG053220, TRIDC6BG053820, TRIDC5BG049910
